Pathway: Pyrimidine metabolism - Clavibacter michiganensis subsp. michiganensis
KEGG pathway cmi00240
Organism: Clavibacter michiganensis subsp. michiganensis (Prokaryotes > Bacteria > Actinomycetota > Clavibacter)
The steps and any description are KEGG's general ones. This genome's genes are matched to them by orthology.
Class: Metabolism > Nucleotide metabolism

## Pyrimidine deoxyribonucleotide biosynthesis, UDP => dTTP (module M00938, complete in this genome)
Step 1: UDP => dUDP. dUDP + Thioredoxin disulfide + H2O <=> Thioredoxin + UDP (R02018, EC 1.17.4.1). Catalysed by ribonucleoside-diphosphate reductase alpha chain: nrdA (CMM_2429); ribonucleoside-diphosphate reductase beta chain: nrdB (CMM_2428).
Step 2: dUDP <=> dUTP. ATP + dUDP <=> ADP + dUTP (R02331, EC 2.7.4.6). Catalysed by nucleoside-diphosphate kinase: ndkA (CMM_1485).
Step 3: dUTP => dUMP. dUTP + H2O <=> dUMP + Diphosphate (R02100, EC 3.6.1.23). Catalysed by dUTP diphosphatase: dutA (CMM_1656).
Step 4: dUMP => dTMP. 5,10-Methylenetetrahydrofolate + dUMP + NADPH + H+ <=> Tetrahydrofolate + dTMP + NADP+ (R06613, EC 2.1.1.148). Catalysed by thymidylate synthase (FAD): thyX (CMM_2037).
Step 5: dTMP => dTDP. ATP + dTMP <=> ADP + dTDP (R02094, EC 2.7.4.9). Catalysed by dTMP kinase: tmkA (CMM_0928).
Step 6: dTDP <=> dTTP. ATP + dTDP <=> ADP + dTTP (R02093, EC 2.7.4.6). Catalysed by nucleoside-diphosphate kinase: ndkA.

## Pyrimidine ribonucleotide biosynthesis, UMP => UDP/UTP,CDP/CTP (module M00052, complete in this genome)
Step 1: UMP <=> UDP. ATP + UMP <=> ADP + UDP (R00158, EC 2.7.4.22). Catalysed by uridylate kinase: pyrH (CMM_1385).
Step 2: UDP <=> UTP. ATP + UDP <=> ADP + UTP (R00156, EC 2.7.4.6). Catalysed by nucleoside-diphosphate kinase: ndkA.
Step 3: UTP => CTP. ATP + UTP + Ammonia <=> ADP + Orthophosphate + CTP (R00571, EC 6.3.4.2). Catalysed by CTP synthase: pyrG (CMM_1983). Alternatively: ATP + UTP + L-Glutamine + H2O <=> ADP + Orthophosphate + CTP + L-Glutamate (R00573, EC 6.3.4.2). Catalysed by CTP synthase: pyrG.
Step 4: CTP <=> CDP. ATP + CDP <=> ADP + CTP (R00570, EC 2.7.4.6). Catalysed by nucleoside-diphosphate kinase: ndkA.

## Deoxyribonucleotide biosynthesis, ADP/GDP/CDP/UDP => dATP/dGTP/dCTP/dUTP (module M00053, complete in this genome)
Step 1: ADP => dADP. dADP + Thioredoxin disulfide + H2O <=> Thioredoxin + ADP (R02017, EC 1.17.4.1). Catalysed by ribonucleoside-diphosphate reductase alpha chain: nrdA; ribonucleoside-diphosphate reductase beta chain: nrdB.
Step 2: dADP => dATP. ATP + dADP <=> ADP + dATP (R01137, EC 2.7.4.6). Catalysed by nucleoside-diphosphate kinase: ndkA.
Step 3: New starting compound: GDP => dGDP. dGDP + Thioredoxin disulfide + H2O <=> GDP + Thioredoxin (R02019, EC 1.17.4.1). Catalysed by ribonucleoside-diphosphate reductase alpha chain: nrdA; ribonucleoside-diphosphate reductase beta chain: nrdB.
Step 4: dGDP => dGTP. ATP + dGDP <=> ADP + dGTP (R01857, EC 2.7.4.6). Catalysed by nucleoside-diphosphate kinase: ndkA.
Step 5: New starting compound: CDP => dCDP. dCDP + Thioredoxin disulfide + H2O <=> Thioredoxin + CDP (R02024, EC 1.17.4.1). Catalysed by ribonucleoside-diphosphate reductase alpha chain: nrdA; ribonucleoside-diphosphate reductase beta chain: nrdB.
Step 6: dCDP <=> dCTP. ATP + dCDP <=> ADP + dCTP (R02326, EC 2.7.4.6). Catalysed by nucleoside-diphosphate kinase: ndkA.
Step 7: New starting compound: UDP => dUDP. Reaction R02018 (nrdA, nrdB), as in step 1 of module M00938.
Step 8: dUDP <=> dUTP. Reaction R02331 (ndkA), as in step 2 of module M00938.

## De novo pyrimidine biosynthesis, glutamine (+ PRPP) => UMP (module M00051, partly present)
Step 1: L-Glutamine => Carbamoyl phosphate. 2 ATP + L-Glutamine + HCO3- + H2O <=> 2 ADP + Orthophosphate + L-Glutamate + Carbamoyl phosphate (R00575, EC 6.3.5.5). Catalysed by carbamoyl-phosphate synthase large subunit: carB (CMM_1782); carbamoyl-phosphate synthase small subunit: carA (CMM_1783).
Step 2: Carbamoyl phosphate => N-Carbamoyl-L-aspartate. Carbamoyl phosphate + L-Aspartate <=> Orthophosphate + N-Carbamoyl-L-aspartate (R01397, EC 2.1.3.2). Catalysed by aspartate carbamoyltransferase catalytic subunit: pyrB (CMM_1786).
Step 3: N-Carbamoyl-L-aspartate <=> (S)-Dihydroorotate. (S)-Dihydroorotate + H2O <=> N-Carbamoyl-L-aspartate (R01993, EC 3.5.2.3). Catalysed by dihydroorotase: pyrC (CMM_1785).
Step 4: (S)-Dihydroorotate <=> Orotate. (S)-Dihydroorotate + Quinone <=> Orotate + Hydroquinone (R01868, EC 1.3.5.2). Catalysed by dihydroorotate dehydrogenase: pyrD (CMM_1846).
Step 5: Orotate + 5-Phospho-alpha-D-ribose 1-diphosphate <=> Orotidine 5'-phosphate. Orotidine 5'-phosphate + Diphosphate <=> Orotate + 5-Phospho-alpha-D-ribose 1-diphosphate (R01870, EC 2.4.2.10). Catalysed by orotate phosphoribosyltransferase: pyrE (CMM_0481).
Step 6: Orotidine 5'-phosphate => UMP. Orotidine 5'-phosphate <=> UMP + CO2 (R00965, EC 4.1.1.23). Catalysed by orotidine-5'-phosphate decarboxylase: pyrF (CMM_1781).

## Further reactions
Uracil => UMP. UMP + Diphosphate <=> Uracil + 5-Phospho-alpha-D-ribose 1-diphosphate (R00966, EC 2.4.2.9). Catalysed by uracil phosphoribosyltransferase: uppA (CMM_0538); pyrimidine operon attenuation protein / uracil phosphoribosyltransferase: pyrR (CMM_1787).
UMP => Uridine. UMP + H2O <=> Uridine + Orthophosphate (R00963, EC 3.1.3.5). Catalysed by 5'-nucleotidase: CMM_1126; 5'-nucleotidase: nagD (CMM_0484).
Uridine => Uracil. Uridine + H2O <=> Uracil + D-Ribose (R01080, EC 3.2.2.3). Catalysed by inosine/uridine nucleosidase: iunH (CMM_0982).
dUMP => dUDP. ATP + dUMP <=> ADP + dUDP (R02098, EC 2.7.4.9). Catalysed by dTMP kinase: tmkA.
dUMP => Deoxyuridine. dUMP + H2O <=> Deoxyuridine + Orthophosphate (R02102, EC 3.1.3.5). Catalysed by 5'-nucleotidase: CMM_1126; 5'-nucleotidase: nagD.
Deoxyuridine => dUMP. ATP + Deoxyuridine <=> ADP + dUMP (R02099, EC 2.7.1.21). Catalysed by thymidine kinase: tdkA (CMM_0907).
Deoxyuridine <=> Uracil. Deoxyuridine + Orthophosphate <=> Uracil + 2-Deoxy-D-ribose 1-phosphate (R02484, EC 2.4.2.4). Catalysed by thymidine phosphorylase: deoA (CMM_0981).
dTMP => Thymidine. dTMP + H2O <=> Thymidine + Orthophosphate (R01569, EC 3.1.3.5). Catalysed by 5'-nucleotidase: CMM_1126; 5'-nucleotidase: nagD.
Thymidine => dTMP. ATP + Thymidine <=> ADP + dTMP (R01567, EC 2.7.1.21). Catalysed by thymidine kinase: tdkA.
Thymidine <=> Thymine + 2-Deoxy-D-ribose 1-phosphate. Thymidine + Orthophosphate <=> Thymine + 2-Deoxy-D-ribose 1-phosphate (R01570, EC 2.4.2.4). Catalysed by thymidine phosphorylase: deoA.
dTTP => dTMP. dTTP + H2O <=> dTMP + Diphosphate (R11323, EC 3.6.1.-). Catalysed by nucleoside triphosphate pyrophosphatase: CMM_0993.
UTP => UMP. UTP + H2O <=> UMP + Diphosphate (R00662, EC 3.6.1.-). Catalysed by nucleoside triphosphate pyrophosphatase: CMM_0993.
CTP => CMP. CTP + H2O <=> CMP + Diphosphate (R00515, EC 3.6.1.-). Catalysed by nucleoside triphosphate pyrophosphatase: CMM_0993.
CMP => Cytidine. CMP + H2O <=> Cytidine + Orthophosphate (R00511, EC 3.1.3.5). Catalysed by 5'-nucleotidase: CMM_1126; 5'-nucleotidase: nagD.
CMP <=> CDP. ATP + CMP <=> ADP + CDP (R00512, EC 2.7.4.25). Catalysed by CMP/dCMP kinase: cmkA (CMM_1975).
dCMP => Deoxycytidine. dCMP + H2O <=> Deoxycytidine + Orthophosphate (R01664, EC 3.1.3.5). Catalysed by 5'-nucleotidase: CMM_1126; 5'-nucleotidase: nagD.
dCMP <=> dCDP. ATP + dCMP <=> ADP + dCDP (R01665, EC 2.7.4.25). Catalysed by CMP/dCMP kinase: cmkA.
2'-Deoxy-5-hydroxymethylcytidine-5'-diphosphate => 2'-Deoxy-5-hydroxymethylcytidine-5'-triphosphate. 2'-Deoxy-5-hydroxymethylcytidine-5'-diphosphate + ATP <=> 2'-Deoxy-5-hydroxymethylcytidine-5'-triphosphate + ADP (R00139, EC 2.7.4.6). Catalysed by nucleoside-diphosphate kinase: ndkA.
Deoxycytidine => Deoxyuridine. Deoxycytidine + H2O <=> Deoxyuridine + Ammonia (R02485, EC 3.5.4.5). Catalysed by cytidine deaminase: cddA (CMM_0980).
dCTP => dUTP. dCTP + H2O <=> dUTP + Ammonia (R02325, EC 3.5.4.13). Catalysed by dCTP deaminase: CMM_2900.
Cytidine => Uridine. Cytidine + H2O <=> Uridine + Ammonia (R01878, EC 3.5.4.5). Catalysed by cytidine deaminase: cddA.

## Modules complete in this genome
Pyrimidine ribonucleotide biosynthesis, UMP => UDP/UTP,CDP/CTP (M00052)
Deoxyribonucleotide biosynthesis, ADP/GDP/CDP/UDP => dATP/dGTP/dCTP/dUTP (M00053)
Pyrimidine deoxyribonucleotide biosynthesis, UDP => dTTP (M00938)
